Organism: Cucumis sativus L.
Source: MapMan bin assignment (PLAZA 5.0)

Genes assigned to this bin (1):
- CsaV3_2G001490

MapMan bin: RNA processing > messenger ribonucleoparticle (mRNP) export > TREX-2 mRNP trafficking complex > component PCID2/Thp1
Identifier: 16.10.2.2
Parent bin: RNA processing > messenger ribonucleoparticle (mRNP) export > TREX-2 mRNP trafficking complex
